Organism: Setaria viridis
Source: MapMan bin assignment (PLAZA 5.0)

Genes assigned to this bin (1):
- LOC117839075 (pheophorbide a oxygenase, chloroplastic)

MapMan bin: Coenzyme metabolism > chlorophyll metabolism > chlorophyll catabolism > PAO-phyllobilin pathway > pheophorbide a oxygenase (PAO)
Identifier: 7.13.2.5.3
Parent bin: Coenzyme metabolism > chlorophyll metabolism > chlorophyll catabolism > PAO-phyllobilin pathway
